MapMan bin: Cell wall organisation > hemicellulose > heteromannan > biosynthesis > mannan biosynthesis accessory protein
Species: Trochodendron aralioides
Database: MapMan bin assignment (PLAZA 5.0)
Identifier: 21.2.3.1.2
Parent bin: Cell wall organisation > hemicellulose > heteromannan > biosynthesis

Genes assigned to this bin (2):
- TAR383G0037
- TAR383G0397
